Sulfur relay system - Allocoprococcus comes
KEGG pathway ccom04122
Organism: Allocoprococcus comes (Prokaryotes > Bacteria > Clostridia > Allocoprococcus)
Genes are placed on KEGG's reference pathway by orthology. The organism may not use every step.
Class: Genetic Information Processing > Folding, sorting and degradation

[Interactions and regulation (reference wiring, genes placed by orthology)]
* nifS/I6K69_03685 [iscS] activates I6K69_15230 [TST]/I6K69_15240 [TST].
* nifS/I6K69_03685 [iscS] activates I6K69_12455 [tusA].
* nifS/I6K69_03685 [iscS] activates thiI.
* thiI binds thiF.
* thiS activates thiF.

[Genes]
* nifS (I6K69_00490): cysteine desulfurase NifS [K04487; EC 2.8.1.7]
* I6K69_03685: cysteine desulfurase [K04487; EC 2.8.1.7]
* I6K69_15230: sulfurtransferase [K01011; EC 2.8.1.1, 2.8.1.2]
* I6K69_15240: sulfurtransferase [K01011; EC 2.8.1.1, 2.8.1.2]
* I6K69_12455: sulfurtransferase TusA family protein [K04085; EC 2.8.1.-]
* mnmA (I6K69_00500): tRNA 2-thiouridine(34) synthase MnmA [K00566; EC 2.8.1.13]
* moaA (I6K69_14690): GTP 3',8-cyclase MoaA [K03639; EC 4.1.99.22]
* moaC (I6K69_14700): cyclic pyranopterin monophosphate synthase MoaC [K03637; EC 4.6.1.17]
* I6K69_03740: MogA/MoaB family molybdenum cofactor biosynthesis protein [K03831; EC 2.7.7.75]
* I6K69_14695: MOSC domain-containing protein [K03831; EC 2.7.7.75]
* thiI (I6K69_03680): tRNA 4-thiouridine(8) synthase ThiI [K03151; EC 2.8.1.4]
* thiS (I6K69_08120): sulfur carrier protein ThiS [K03154]
* thiF (I6K69_08125): sulfur carrier protein ThiS adenylyltransferase ThiF [K03148; EC 2.7.7.73]
